FAD biosynthesis in Staphylococcus aureus subsp. aureus USA300

Class: Cofactor biosynthesis. Proteins placed by automatic annotation (unreviewed entries).

Sub-pathway: FAD from FMN
Step 1 of 1: FAD synthase (EC 2.7.7.2); riboflavin kinase (EC 2.7.1.26). Genes: ribF (SAUSA300_1165, A0A0H2XHC3)
  FMN + ATP + H(+) = FAD + diphosphate [RHEA:17237]
  riboflavin + ATP = FMN + ADP + H(+) [RHEA:14357]
